Lipoic acid metabolism - Aestuarium zhoushanense
KEGG pathway rbz00785
Organism: Aestuarium zhoushanense (Prokaryotes > Bacteria > Alphaproteobacteria > Aestuarium)
Derived from the reference map by orthology, which does not show that the pathway is active here.
Class: Metabolism > Metabolism of cofactors and vitamins

## Pyruvate oxidation, pyruvate => acetyl-CoA (module M00307, complete in this genome)
1. Pyruvate + Thiamin diphosphate => 2-(alpha-Hydroxyethyl)thiamine diphosphate. Pyruvate + Thiamin diphosphate <=> 2-(alpha-Hydroxyethyl)thiamine diphosphate + CO2 (R00014, EC 1.2.4.1). Catalysed by pyruvate dehydrogenase E1 component subunit alpha: B9057_05690; pyruvate dehydrogenase E1 component subunit beta: B9057_05685.
2. 2-(alpha-Hydroxyethyl)thiamine diphosphate + Enzyme N6-(lipoyl)lysine <=> [Dihydrolipoyllysine-residue acetyltransferase] S-acetyldihydrolipoyllysine + Thiamin diphosphate (R03270, EC 1.2.4.1). Catalysed by pyruvate dehydrogenase E1 component subunit alpha: B9057_05690; pyruvate dehydrogenase E1 component subunit beta: B9057_05685.
3. [Dihydrolipoyllysine-residue acetyltransferase] S-acetyldihydrolipoyllysine => Acetyl-CoA + Enzyme N6-(dihydrolipoyl)lysine. Acetyl-CoA + Enzyme N6-(dihydrolipoyl)lysine <=> CoA + [Dihydrolipoyllysine-residue acetyltransferase] S-acetyldihydrolipoyllysine (R02569, EC 2.3.1.12). Catalysed by pyruvate dehydrogenase E2 component (dihydrolipoyllysine-residue acetyltransferase): B9057_05680.
Alternative to steps 1-3: Pyruvate => Acetyl-CoA. Pyruvate + CoA + NAD+ <=> Acetyl-CoA + CO2 + NADH + H+ (R00209, EC 1.2.1.104). Catalysed by pyruvate dehydrogenase E1 component subunit alpha: B9057_05690; pyruvate dehydrogenase E1 component subunit beta: B9057_05685; dihydrolipoyl dehydrogenase: B9057_02130, B9057_08475; pyruvate dehydrogenase E2 component (dihydrolipoyllysine-residue acetyltransferase): B9057_05680.
4. Enzyme N6-(dihydrolipoyl)lysine <=> Enzyme N6-(lipoyl)lysine. Enzyme N6-(dihydrolipoyl)lysine + NAD+ <=> Enzyme N6-(lipoyl)lysine + NADH + H+ (R07618, EC 1.8.1.4). Catalysed by dihydrolipoyl dehydrogenase: B9057_02130, B9057_08475.

## Lipoic acid biosynthesis, plants and bacteria, octanoyl-ACP => dihydrolipoyl-E2/H (module M00881, complete in this genome)
1. Octanoyl-[acp] => [Lipoyl-carrier protein E2]-N6-octanoyl-L-lysine. Octanoyl-[acp] + Lipoyl-carrier protein E2 <=> [Lipoyl-carrier protein E2]-N6-octanoyl-L-lysine + Acyl-carrier protein (R12427, EC 2.3.1.181). Catalysed by lipoyl(octanoyl) transferase: B9057_03700.
2. [Lipoyl-carrier protein E2]-N6-octanoyl-L-lysine => Enzyme N6-(dihydrolipoyl)lysine. [Lipoyl-carrier protein E2]-N6-octanoyl-L-lysine + [Fe-S] cluster scaffold protein carrying a [4Fe-4S]2+ cluster + 2 S-Adenosyl-L-methionine + 2 Reduced [2Fe-2S] ferredoxin + 8 H+ <=> Enzyme N6-(dihydrolipoyl)lysine + [Fe-S] cluster scaffold protein + 2 Hydrogen sulfide + 4 Fe2+ + 2 L-Methionine + 2 5'-Deoxyadenosine + 2 Oxidized [2Fe-2S] ferredoxin (R12423, EC 2.8.1.8). Catalysed by lipoyl synthase: B9057_06890.
3. From the substrate of step 1: Octanoyl-[acp] => [Glycine cleavage system H]-N6-octanoyl-L-lysine. Octanoyl-[acp] + Glycine cleavage system H <=> [Glycine cleavage system H]-N6-octanoyl-L-lysine + Acyl-carrier protein (R12428, EC 2.3.1.181). Catalysed by lipoyl(octanoyl) transferase: B9057_03700.
4. [Glycine cleavage system H]-N6-octanoyl-L-lysine => Dihydrolipoylprotein. [Glycine cleavage system H]-N6-octanoyl-L-lysine + [Fe-S] cluster scaffold protein carrying a [4Fe-4S]2+ cluster + 2 S-Adenosyl-L-methionine + 2 Reduced [2Fe-2S] ferredoxin + 8 H+ <=> Dihydrolipoylprotein + [Fe-S] cluster scaffold protein + 2 Hydrogen sulfide + 4 Fe2+ + 2 L-Methionine + 2 5'-Deoxyadenosine + 2 Oxidized [2Fe-2S] ferredoxin (R12424, EC 2.8.1.8). Catalysed by lipoyl synthase: B9057_06890.

## Glycine cleavage system (module M00621, complete in this genome)
1. Glycine + Lipoylprotein <=> [Protein]-S8-aminomethyldihydrolipoyllysine + CO2 (R03425, EC 1.4.4.2). Catalysed by glycine cleavage system P protein (glycine dehydrogenase): B9057_03195.
2. [Protein]-S8-aminomethyldihydrolipoyllysine + Tetrahydrofolate <=> Dihydrolipoylprotein + 5,10-Methylenetetrahydrofolate + Ammonia (R04125, EC 2.1.2.10). Catalysed by glycine cleavage system T protein (aminomethyltransferase): gcvT (B9057_03185).
3. Dihydrolipoylprotein <=> Lipoylprotein. Dihydrolipoylprotein + NAD+ <=> Lipoylprotein + NADH + H+ (R03815, EC 1.8.1.4). Catalysed by dihydrolipoyl dehydrogenase: B9057_02130, B9057_08475.
4. From the substrate of step 2: Glycine + Tetrahydrofolate => Ammonia + 5,10-Methylenetetrahydrofolate. Glycine + Tetrahydrofolate + NAD+ <=> 5,10-Methylenetetrahydrofolate + Ammonia + CO2 + NADH + H+ (R01221, EC 1.4.1.27). Catalysed by glycine cleavage system P protein (glycine dehydrogenase): B9057_03195; dihydrolipoyl dehydrogenase: B9057_02130, B9057_08475; glycine cleavage system T protein (aminomethyltransferase): gcvT; glycine cleavage system H protein: B9057_03190.

## Further reactions
2-Oxoglutarate + Thiamin diphosphate => 3-Carboxy-1-hydroxypropyl-ThPP. 2-Oxoglutarate + Thiamin diphosphate <=> 3-Carboxy-1-hydroxypropyl-ThPP + CO2 (R00621, EC 1.2.4.2). Catalysed by 2-oxoglutarate dehydrogenase E1 component: B9057_02145.
3-Carboxy-1-hydroxypropyl-ThPP + Enzyme N6-(lipoyl)lysine <=> [Dihydrolipoyllysine-residue succinyltransferase] S-succinyldihydrolipoyllysine + Thiamin diphosphate (R03316, EC 1.2.4.2). Catalysed by 2-oxoglutarate dehydrogenase E1 component: B9057_02145.
[Dihydrolipoyllysine-residue succinyltransferase] S-glutaryldihydrolipoyllysine => Enzyme N6-(dihydrolipoyl)lysine + Glutaryl-CoA. Glutaryl-CoA + Enzyme N6-(dihydrolipoyl)lysine <=> CoA + [Dihydrolipoyllysine-residue succinyltransferase] S-glutaryldihydrolipoyllysine (R02571, EC 2.3.1.61). Catalysed by 2-oxoglutarate dehydrogenase E2 component (dihydrolipoamide succinyltransferase): B9057_02140.
[Dihydrolipoyllysine-residue succinyltransferase] S-succinyldihydrolipoyllysine => Succinyl-CoA + Enzyme N6-(dihydrolipoyl)lysine. Succinyl-CoA + Enzyme N6-(dihydrolipoyl)lysine <=> CoA + [Dihydrolipoyllysine-residue succinyltransferase] S-succinyldihydrolipoyllysine (R02570, EC 2.3.1.61). Catalysed by 2-oxoglutarate dehydrogenase E2 component (dihydrolipoamide succinyltransferase): B9057_02140.

## Modules complete in this genome
Glycine cleavage system (M00621)
Pyruvate oxidation, pyruvate => acetyl-CoA (M00307)
Lipoic acid biosynthesis, plants and bacteria, octanoyl-ACP => dihydrolipoyl-E2/H (M00881)
